Gluconeogenesis in Clostridium pasteurianum DSM 525 = ATCC 6013

Class: Carbohydrate biosynthesis. Proteins placed by automatic annotation (unreviewed entries).

Member: fructose-bisphosphatase (EC 3.1.3.11). Genes: fbp (CLPA_c14760, A0A0H3J118)
  beta-D-fructose 1,6-bisphosphate + H2O = beta-D-fructose 6-phosphate + phosphate [RHEA:11064]
Member: glucose-6-phosphate isomerase (EC 5.3.1.9). Genes: pgi1 (CLPA_c28800, A0A0H3J4V6), pgi2 (CLPA_c36040, A0A0H3JBF9)
  alpha-D-glucose 6-phosphate = beta-D-fructose 6-phosphate [RHEA:11816]
Member: triose-phosphate isomerase (EC 5.3.1.1). Genes: tpiA (CLPA_c28180, A0A0H3JAV9)
  D-glyceraldehyde 3-phosphate = dihydroxyacetone phosphate [RHEA:18585]
Member: L-serine ammonia-lyase (EC 4.3.1.17). Genes: sdhB (CLPA_c13120, A0A0H3J0P1)
  L-serine = pyruvate + NH4(+) [RHEA:19169]
Member: pyruvate carboxylase (EC 6.4.1.1). Genes: pyc (CLPA_c35860, A0A0H3J8U2)
  hydrogencarbonate + pyruvate + ATP = oxaloacetate + ADP + phosphate + H(+) [RHEA:20844]
